Cytoskeleton organisation > actin and tubulin folding > post-CCT Tubulin folding pathway > TFC tubulin folding cofactors > cofactor (TFC-C)
Oryza sativa ssp. indica, MapMan bin assignment (PLAZA 5.0)

Identifier: 20.3.3.1.3
Parent bin: Cytoskeleton organisation > actin and tubulin folding > post-CCT Tubulin folding pathway > TFC tubulin folding cofactors

Genes assigned to this bin (1):
- OsR498G0204111500.01
